Organism: Roseibium marinum. Proteins placed by automatic annotation (unreviewed entries).

Sub-pathway: 2-oxobutanoate from pyruvate
Step 1 of 3: (R)-citramalate synthase (EC 2.3.3.21). Genes: CLV41_11194 (A0A2S3UMB9)
  pyruvate + acetyl-CoA + H2O = (3R)-citramalate + CoA + H(+) [RHEA:19045]

Sub-pathway: L-isoleucine from 2-oxobutanoate
Step 1 of 4: acetolactate synthase (EC 2.2.1.6). Genes: CLV41_11242 (A0A2S3ULM6), CLV41_11243 (A0A2S3UMB6)
  2 pyruvate + H(+) = (2S)-2-acetolactate + CO2 [RHEA:25249]
Step 2 of 4: ketol-acid reductoisomerase (NADP(+)) (EC 1.1.1.86); ketol-acid reductoisomerase [NAD(P)(+)] (EC 1.1.1.383). Genes: ilvC (CLV41_11277, A0A2S3UM78)
  (2R)-2,3-dihydroxy-3-methylbutanoate + NADP(+) = (2S)-2-acetolactate + NADPH + H(+) [RHEA:22068]
  (2R,3R)-2,3-dihydroxy-3-methylpentanoate + NADP(+) = (S)-2-ethyl-2-hydroxy-3-oxobutanoate + NADPH + H(+) [RHEA:13493]
Step 3 of 4: dihydroxy-acid dehydratase (EC 4.2.1.9). Genes: ilvD (CLV41_11034, A0A2S3UN73)
  (2R,3R)-2,3-dihydroxy-3-methylpentanoate = (S)-3-methyl-2-oxopentanoate + H2O [RHEA:27694]
  (2R)-2,3-dihydroxy-3-methylbutanoate = 3-methyl-2-oxobutanoate + H2O [RHEA:24809]
Step 4 of 4: branched-chain-amino-acid transaminase (EC 2.6.1.42). Genes: ilvE (CLV41_108198, A0A2S3UQD7)
  L-valine + 2-oxoglutarate = 3-methyl-2-oxobutanoate + L-glutamate [RHEA:24813]
  L-leucine + 2-oxoglutarate = 4-methyl-2-oxopentanoate + L-glutamate [RHEA:18321]
  L-isoleucine + 2-oxoglutarate = (S)-3-methyl-2-oxopentanoate + L-glutamate [RHEA:24801]

Pathway: L-isoleucine biosynthesis (amino-acid biosynthesis) in Roseibium marinum.
